Aflatoxin biosynthesis in Burkholderia phytofirmans (strain DSM 17436 / PsJN)
Subsystem of Path2Models BMID000000140786, a genome-scale metabolic model of Burkholderia phytofirmans (strain DSM 17436 / PsJN). It holds 1 reaction and 4 genes.
The model assigns no subsystems; reactions are grouped by the KEGG pathway of their KEGG reaction, so a group may be only a fragment of its pathway. Arrows are two-way because the pipeline did not curate directions.

reaction | equation | compartment | EC | gene rule | PMID
MNXR358_i: Acetyl-CoA:carbon-dioxide ligase (ADP-forming) | H(+) + malonyl-CoA(5-) + ADP + phosphate ⇌ acetyl-CoA(4-) + ATP + bicarbonate | intracellular | 6.4.1.2 | Bphyt_2508 or Bphyt_3426 or Bphyt_3427 or Bphyt_6839 | -

Genes: Bphyt_2508, Bphyt_3426, Bphyt_3427, Bphyt_6839